One subsystem of EMBL GEMs Kiritimatiella glycovorans L21 Fru AB, a genome-scale metabolic model of Kiritimatiella glycovorans L21 Fru AB: 3 reactions and 1 gene.
The model file names no subsystems; reactions are grouped by the subsystem or pathway that their identifiers have in BiGG, VMH, KEGG or MetaCyc, so a group may be only a fragment of its pathway.

1. DCMP deaminase, EC 3.5.4.12
   DCMP + H+ + H2O ⇌ DUMP + Ammonium  (cytosol)
   Genes: WP_052881416.1

2. ITP:cytidine 5'-phosphotransferase, EC 2.7.1.48
   Cytidine + ITP → CMP + H+ + IDP  (cytosol)

3. Uridine kinase (ITP:Uridine), EC 2.7.1.48
   ITP + Uridine → H+ + IDP + UMP  (cytosol)

Subsystem: Pyrimidine metabolism